# Nutrient uptake > sulfur assimilation > sulfate assimilation > (phospho)adenosine phosphosulfate reductase (APR)

Organism: Tripterygium wilfordii
Source: MapMan bin assignment (PLAZA 5.0)

Genes assigned to this bin (2):
- TWI38G2173
- TWI38G0801

Identifier: 25.2.1.3
Parent bin: Nutrient uptake > sulfur assimilation > sulfate assimilation
